Organism: Eucalyptus grandis
Source: MapMan bin assignment (PLAZA 5.0)

Genes assigned to this bin (1):
- LOC104419430 (eukaryotic translation initiation factor 3 subunit M)

MapMan bin: Protein biosynthesis > translation initiation > Pre-Initiation Complex (PIC) module > eIF3 mRNA-to-PIC binding complex > component eIF3m
Identifier: 17.4.1.3.13
Parent bin: Protein biosynthesis > translation initiation > Pre-Initiation Complex (PIC) module > eIF3 mRNA-to-PIC binding complex
